# RNA processing > mRNA silencing > miRNA pathway > pri-miRNA recruitment factor (STV1)

Organism: Chara braunii
Source: MapMan bin assignment (PLAZA 5.0)

Genes assigned to this bin (2):
- CBR_g26170
- CBR_g49765

Identifier: 16.9.2.3
Parent bin: RNA processing > mRNA silencing > miRNA pathway
